# Phenylalanine, tyrosine and tryptophan biosynthesis - Enterobacter cancerogenus
KEGG pathway ecan00400
Organism: Enterobacter cancerogenus (Prokaryotes > Bacteria > Enterobacteria > Enterobacter)
Derived from the reference map by orthology, which does not show that the pathway is active here.
Class: Metabolism > Amino acid metabolism

Shikimate pathway, phosphoenolpyruvate + erythrose-4P => chorismate (module M00022, complete in this genome)
(1) Phosphoenolpyruvate + D-Erythrose 4-phosphate => 2-Dehydro-3-deoxy-D-arabino-heptonate 7-phosphate. Phosphoenolpyruvate + D-Erythrose 4-phosphate + H2O <=> 2-Dehydro-3-deoxy-D-arabino-heptonate 7-phosphate + Orthophosphate (R01826, EC 2.5.1.54). Catalysed by 3-deoxy-7-phosphoheptulonate synthase: CWI88_05530, CWI88_13170, CWI88_15685.
(2) 2-Dehydro-3-deoxy-D-arabino-heptonate 7-phosphate => 3-Dehydroquinate. 2-Dehydro-3-deoxy-D-arabino-heptonate 7-phosphate <=> 3-Dehydroquinate + Orthophosphate (R03083, EC 4.2.3.4). Catalysed by 3-dehydroquinate synthase: CWI88_20930.
(3) 3-Dehydroquinate <=> 3-Dehydroshikimate. 3-Dehydroquinate <=> 3-Dehydroshikimate + H2O (R03084, EC 4.2.1.10). Catalysed by 3-dehydroquinate dehydratase II: aroQ (CWI88_02120).
(4) 3-Dehydroshikimate <=> Shikimate. Shikimate + NADP+ <=> 3-Dehydroshikimate + NADPH + H+ (R02413, EC 1.1.1.25). Catalysed by shikimate dehydrogenase: CWI88_20420.
(5) Shikimate => Shikimate 3-phosphate. ATP + Shikimate <=> ADP + Shikimate 3-phosphate (R02412, EC 2.7.1.71). Catalysed by shikimate kinase: CWI88_17580, CWI88_20935.
(6) Shikimate 3-phosphate <=> 5-O-(1-Carboxyvinyl)-3-phosphoshikimate. Phosphoenolpyruvate + Shikimate 3-phosphate <=> Orthophosphate + 5-O-(1-Carboxyvinyl)-3-phosphoshikimate (R03460, EC 2.5.1.19). Catalysed by 3-phosphoshikimate 1-carboxyvinyltransferase: aroA (CWI88_14670).
(7) 5-O-(1-Carboxyvinyl)-3-phosphoshikimate => Chorismate. 5-O-(1-Carboxyvinyl)-3-phosphoshikimate <=> Chorismate + Orthophosphate (R01714, EC 4.2.3.5). Catalysed by chorismate synthase: CWI88_06540.

Tryptophan biosynthesis, chorismate => tryptophan (module M00023, complete in this genome)
(1) Chorismate => Anthranilate. Chorismate + Ammonia <=> Anthranilate + Pyruvate + H2O (R00985, EC 4.1.3.27). Catalysed by anthranilate synthase component I: CWI88_10405; anthranilate synthase/phosphoribosyltransferase: CWI88_10400. Alternatively: Chorismate + L-Glutamine <=> Anthranilate + Pyruvate + L-Glutamate (R00986, EC 4.1.3.27). Catalysed by anthranilate synthase component I: CWI88_10405; anthranilate synthase/phosphoribosyltransferase: CWI88_10400.
(2) Anthranilate <=> N-(5-Phospho-D-ribosyl)anthranilate. N-(5-Phospho-D-ribosyl)anthranilate + Diphosphate <=> Anthranilate + 5-Phospho-alpha-D-ribose 1-diphosphate (R01073, EC 2.4.2.18). Catalysed by anthranilate synthase/phosphoribosyltransferase: CWI88_10400.
(3) N-(5-Phospho-D-ribosyl)anthranilate <=> 1-(2-Carboxyphenylamino)-1-deoxy-D-ribulose 5-phosphate (R03509, EC 5.3.1.24). Catalysed by indole-3-glycerol phosphate synthase / phosphoribosylanthranilate isomerase: CWI88_10395.
(4) 1-(2-Carboxyphenylamino)-1-deoxy-D-ribulose 5-phosphate <=> Indoleglycerol phosphate. 1-(2-Carboxyphenylamino)-1-deoxy-D-ribulose 5-phosphate <=> Indoleglycerol phosphate + CO2 + H2O (R03508, EC 4.1.1.48). Catalysed by indole-3-glycerol phosphate synthase / phosphoribosylanthranilate isomerase: CWI88_10395.
(5) Indoleglycerol phosphate <=> L-Tryptophan. L-Serine + Indoleglycerol phosphate <=> L-Tryptophan + D-Glyceraldehyde 3-phosphate + H2O (R02722, EC 4.2.1.20). Catalysed by tryptophan synthase alpha chain: CWI88_10385; tryptophan synthase beta chain: trpB (CWI88_10390).

Phenylalanine biosynthesis, chorismate => phenylpyruvate => phenylalanine (module M00024, complete in this genome)
(1) Chorismate <=> Prephenate (R01715, EC 5.4.99.5). Catalysed by chorismate mutase / prephenate dehydratase: pheA (CWI88_05545); chorismate mutase / prephenate dehydrogenase: tyrA (CWI88_05535).
(2) Prephenate => Phenylpyruvate. Prephenate <=> Phenylpyruvate + H2O + CO2 (R01373, EC 4.2.1.51). Catalysed by chorismate mutase / prephenate dehydratase: pheA.
(3) Phenylpyruvate <=> L-Phenylalanine. L-Phenylalanine + 2-Oxoglutarate <=> Phenylpyruvate + L-Glutamate (R00694, EC 2.6.1.1, 2.6.1.57, 2.6.1.9). Catalysed by aspartate aminotransferase: CWI88_14575; histidinol-phosphate aminotransferase: CWI88_07990; aromatic-amino-acid transaminase: CWI88_01505.

Tyrosine biosynthesis, chorismate => HPP => tyrosine (module M00025, complete in this genome)
(1) Chorismate <=> Prephenate. Reaction R01715 (pheA, tyrA), as in step 1 of module M00024.
(2) Prephenate <=> 3-(4-Hydroxyphenyl)pyruvate. Prephenate + NAD+ <=> 3-(4-Hydroxyphenyl)pyruvate + CO2 + NADH + H+ (R01728, EC 1.3.1.12). Catalysed by chorismate mutase / prephenate dehydrogenase: tyrA.
(3) 3-(4-Hydroxyphenyl)pyruvate <=> L-Tyrosine. L-Tyrosine + 2-Oxoglutarate <=> 3-(4-Hydroxyphenyl)pyruvate + L-Glutamate (R00734, EC 2.6.1.1, 2.6.1.57, 2.6.1.9). Catalysed by aspartate aminotransferase: CWI88_14575; histidinol-phosphate aminotransferase: CWI88_07990; aromatic-amino-acid transaminase: CWI88_01505.

Further reactions
  Prephenate => L-Arogenate. Oxaloacetate + L-Arogenate <=> L-Aspartate + Prephenate (R01731, EC 2.6.1.57). Catalysed by aromatic-amino-acid transaminase: CWI88_01505.
  L-Arogenate => L-Phenylalanine. L-Arogenate <=> L-Phenylalanine + H2O + CO2 (R00691, EC 4.2.1.51). Catalysed by chorismate mutase / prephenate dehydratase: pheA.
  Shikimate <=> 3-Dehydroshikimate. Shikimate + PQQ <=> 3-Dehydroshikimate + PQQH2 (R02415, EC 1.1.5.8). Catalysed by quinate dehydrogenase (quinone): CWI88_11865.
  Indoleglycerol phosphate <=> Indole. Indoleglycerol phosphate <=> Indole + D-Glyceraldehyde 3-phosphate (R02340, EC 4.2.1.20). Catalysed by tryptophan synthase alpha chain: CWI88_10385; tryptophan synthase beta chain: trpB.
  Indole => L-Tryptophan. L-Serine + Indole <=> L-Tryptophan + H2O (R00674, EC 4.2.1.20). Catalysed by tryptophan synthase alpha chain: CWI88_10385; tryptophan synthase beta chain: trpB.
  Quinate <=> 3-Dehydroquinate. Quinate + PQQ <=> PQQH2 + 3-Dehydroquinate (R01873, EC 1.1.5.8). Catalysed by quinate dehydrogenase (quinone): CWI88_11865.

Modules complete in this genome
  Shikimate pathway, phosphoenolpyruvate + erythrose-4P => chorismate (M00022)
  Tryptophan biosynthesis, chorismate => tryptophan (M00023)
  Phenylalanine biosynthesis, chorismate => phenylpyruvate => phenylalanine (M00024)
  Tyrosine biosynthesis, chorismate => HPP => tyrosine (M00025)
